Organism: Deferribacteraceae bacterium V6Fe1, genome GCA_022813675.1 (Deferribacterota); 11 of 11 orthologous groups of one pathway present.

- PrsA, Phosphoribosylpyrophosphate synthetase (COG0462; EC 2.7.6.1): DSN97_02245 (UOD35179.1, 314 aa)
- HisG, ATP phosphoribosyltransferase (COG0040; EC 2.4.2.17): DSN97_01460 (UOD35031.1, 209 aa)
- HisI2, Phosphoribosyl-ATP pyrophosphohydrolase (COG0140; EC 3.6.1.31): DSN97_05600 (UOD35787.1, 94 aa)
- HisI1, Phosphoribosyl-AMP cyclohydrolase (COG0139; EC 3.5.4.19): DSN97_06340 (UOD33797.1, 105 aa)
- HisA, Phosphoribosylformimino-5-aminoimidazole carboxamide ribonucleotide (ProFAR) isomerase (COG0106; EC 5.3.1.16): DSN97_02980 (UOD35317.1, 239 aa)
- HisF, Imidazole glycerol-phosphate, synthase subunit (COG0107; EC 4.3.2.10): DSN97_05605 (UOD35788.1, 252 aa)
- HisH, Imidazole glycerol-phosphate synthase, glutamine amidotransferase subunit (COG0118; EC 4.3.2.10): DSN97_02985 (UOD35318.1, 210 aa)
- HisB2, Imidazole glycerol-phosphate dehydratase (COG0131; EC 4.2.1.19): DSN97_02990 (UOD35319.1, 192 aa)
- HisB1/GmhB, Histidinol phosphatase, HAD superfamily (COG0241; EC 3.1.3.15): DSN97_04790 (UOD35865.1, 192 aa)
- HIS2, Histidinol phosphatase, PHP family (COG1387; EC 3.1.3.15): DSN97_00655 (UOD34878.1, 224 aa)
- HisD, Histidinol dehydrogenase (COG0141; EC 1.1.1.23): DSN97_04180 (UOD35529.1, 425 aa)

Pathway or system: Histidine biosynthesis.
